Organism: Triticum turgidum
Source: MapMan bin assignment (PLAZA 5.0)

Genes assigned to this bin (2):
- TRITD7Av1G096780
- TRITD7Bv1G064180

MapMan bin: RNA processing > organelle machinery > pre-mRNA splicing > plastidial RNA splicing > group-II intron splicing > splicing factor (PBF2)
Identifier: 16.11.4.1.1.12
Parent bin: RNA processing > organelle machinery > pre-mRNA splicing > plastidial RNA splicing > group-II intron splicing
